A KEGG organism pathway
Organism: Limosilactobacillus pontis (Prokaryotes > Bacteria > Bacilli > Limosilactobacillus)
Derived from the reference map by orthology, which does not show that the pathway is active here.

[Reactions]
Propanoyl phosphate <=> Propanoyl-CoA. Propanoyl-CoA + Orthophosphate <=> Propanoyl phosphate + CoA (R00921, EC 2.3.1.8). Catalysed by phosphate acetyltransferase: pta (LP475_02195).
Enzyme N6-(dihydrolipoyl)lysine => Enzyme N6-(lipoyl)lysine. Enzyme N6-(dihydrolipoyl)lysine + NAD+ <=> Enzyme N6-(lipoyl)lysine + NADH + H+ (R07618, EC 1.8.1.4). Catalysed by dihydrolipoyl dehydrogenase: lpdA (LP475_03320).
Propanoate <=> Propanoyl phosphate. ATP + Propanoate <=> ADP + Propanoyl phosphate (R01353, EC 2.7.2.1). Catalysed by acetate kinase: LP475_02890.
2-Hydroxybutanoic acid <=> 2-Oxobutanoate. 2-Hydroxybutanoic acid + NAD+ <=> 2-Oxobutanoate + NADH + H+ (R01000, EC 1.1.1.27). Catalysed by L-lactate dehydrogenase: LP475_03645, LP475_04190, LP475_04910, LP475_05925, LP475_06435, LP475_01050.
Hydroxyacetone => Propane-1,2-diol. Propane-1,2-diol + NAD+ <=> Hydroxyacetone + NADH + H+ (R10717, EC 1.1.1.6). Catalysed by glycerol dehydrogenase: LP475_08380.
(S)-Lactaldehyde <=> Methylglyoxal. (S)-Lactaldehyde + NAD+ <=> Methylglyoxal + NADH + H+ (R10715, EC 1.1.1.6). Catalysed by glycerol dehydrogenase: LP475_08380.
Propanal => Propane-1-ol. Propane-1-ol + NAD+ <=> Propanal + NADH + H+ (R02377, EC 1.1.1.202). Catalysed by 1,3-propanediol dehydrogenase: LP475_00180.

Name of this pathway: Propanoate metabolism - Limosilactobacillus pontis
KEGG pathway lpon00640
Class: Metabolism > Carbohydrate metabolism
